A KEGG organism pathway
Organism: Sinomicrobium kalidii (Prokaryotes > Bacteria > Bacteroidota > Sinomicrobium)
Projected from a reference pathway through KEGG orthologs, so not all of it need apply to this organism.

## Reaction sequence 1
1. D-Galactose <=> alpha-D-Galactose (R10619, EC 5.1.3.3). Catalysed by aldose 1-epimerase: LS482_04550, LS482_14580, LS482_19985, LS482_20445.
2. alpha-D-Galactose => alpha-D-Galactose 1-phosphate. ATP + alpha-D-Galactose <=> ADP + alpha-D-Galactose 1-phosphate (R01092, EC 2.7.1.6). Catalysed by galactokinase: LS482_11625, LS482_18195.
3. alpha-D-Galactose 1-phosphate + UDP-glucose <=> UDP-alpha-D-galactose + D-Glucose 1-phosphate. UDP-glucose + alpha-D-Galactose 1-phosphate <=> D-Glucose 1-phosphate + UDP-alpha-D-galactose (R00955, EC 2.7.7.12). Catalysed by UDPglucose--hexose-1-phosphate uridylyltransferase: LS482_18190.
4. UDP-alpha-D-galactose <=> UDP-glucose. UDP-glucose <=> UDP-alpha-D-galactose (R00291, EC 5.1.3.2). Catalysed by UDP-glucose 4-epimerase: galE (LS482_07830), LS482_11740.

## Further reactions
* D-Tagatose 6-phosphate <=> D-Tagatose 1,6-bisphosphate. D-Tagatose 6-phosphate + ATP <=> D-Tagatose 1,6-bisphosphate + ADP (R03236, EC 2.7.1.11). Catalysed by 6-phosphofructokinase 1: pfkA (LS482_03345), pfkA (LS482_13505).
* D-Tagatose 6-phosphate <=> D-Tagatose 1,6-bisphosphate. CTP + D-Tagatose 6-phosphate <=> CDP + D-Tagatose 1,6-bisphosphate (R03237, EC 2.7.1.11). Catalysed by 6-phosphofructokinase 1: pfkA.
* D-Tagatose 6-phosphate <=> D-Tagatose 1,6-bisphosphate. UTP + D-Tagatose 6-phosphate <=> UDP + D-Tagatose 1,6-bisphosphate (R03238, EC 2.7.1.11). Catalysed by 6-phosphofructokinase 1: pfkA.
* D-Tagatose 6-phosphate <=> D-Tagatose 1,6-bisphosphate. ITP + D-Tagatose 6-phosphate <=> IDP + D-Tagatose 1,6-bisphosphate (R03239, EC 2.7.1.11). Catalysed by 6-phosphofructokinase 1: pfkA.
* D-Galactose <=> D-Tagatose (R13545, EC 5.3.1.4). Catalysed by L-arabinose isomerase: araA (LS482_20440).
* Lactose => alpha-D-Glucose + D-Galactose. Lactose + H2O <=> alpha-D-Glucose + D-Galactose (R01678, EC 3.2.1.23). Catalysed by beta-galactosidase: LS482_02025, LS482_03850, LS482_07335, LS482_18490, LS482_18585, LS482_18975, LS482_19085, LS482_21270.
* Galactan => D-Galactose. Galactan + H2O <=> D-Galactose + Galactan (R01105, EC 3.2.1.23). Catalysed by beta-galactosidase: LS482_02025, LS482_03850, LS482_07335, LS482_18490, LS482_18585, LS482_18975, LS482_19085, LS482_21270.
* Sucrose => D-Glucose + D-Fructose. Sucrose + H2O <=> D-Fructose + D-Glucose (R00801, EC 3.2.1.20). Catalysed by alpha-glucosidase: LS482_02940, LS482_07310, LS482_09885, LS482_09980, LS482_21265.
* D-Glucose 1-phosphate <=> alpha-D-Glucose 6-phosphate (R00959, EC 5.4.2.2). Catalysed by phosphoglucomutase: LS482_18000.

## Compounds on the reference map, across all species
UDP-glucose; D-Glucose; UDP-alpha-D-galactose; D-Fructose 6-phosphate; Sucrose; D-Fructose; D-Glucose 1-phosphate; Glycerone phosphate; Glycerol; D-Glyceraldehyde 3-phosphate; D-Galactose; myo-Inositol; D-Mannose; Lactose; alpha-D-Glucose; alpha-D-Galactose 1-phosphate; Raffinose; D-Glyceraldehyde; alpha-D-Glucose 6-phosphate; D-Sorbitol; D-Tagatose; D-Galactonate; alpha-D-Galactose; D-Tagatose 6-phosphate; D-Galactose 6-phosphate; N-Acetyl-D-galactosamine; 2-Dehydro-3-deoxy-D-galactonate; alpha-D-Galactosyl-(1->3)-1D-myo-inositol; 2-Dehydro-3-deoxy-6-phospho-D-galactonate; Stachyose; Galactitol; D-Galactosamine; D-Galactono-1,5-lactone; D-Galactono-1,4-lactone; UDP-alpha-D-galactofuranose; D-Tagatose 1,6-bisphosphate; Lactose 6'-phosphate; Melibiitol; Epimelibiose; 3-beta-D-Galactosyl-sn-glycerol; Melibiose; D-Gal alpha 1->6D-Gal alpha 1->6D-Glucose; Galactan; Galactitol 1-phosphate; N-Acetyl-D-galactosamine 6-phosphate; D-Galactosamine 6-phosphate

This pathway is Galactose metabolism - Sinomicrobium kalidii.
KEGG pathway sinh00052
Class: Metabolism > Carbohydrate metabolism

## Modules complete in this genome
* Galactose degradation, Leloir pathway, galactose => alpha-D-glucose-1P (M00632)
* UDP-Gal biosynthesis, Gal => UDP-Gal (M00554)

## Related pathways
* Glycolysis / Gluconeogenesis; Pentose phosphate pathway; Pentose and glucuronate interconversions; Fructose and mannose metabolism; Amino sugar and nucleotide sugar metabolism
